Organism: Amborella trichopoda
Source: MapMan bin assignment (PLAZA 5.0)

Genes assigned to this bin (1):
- ATR0222G015

MapMan bin: Vesicle trafficking > endocytic trafficking > ESCRT-mediated sorting > VPS4-VTA1 ESCRT-disassembly complex > ATPase component VPS4/SKD1
Identifier: 22.4.1.4.1
Parent bin: Vesicle trafficking > endocytic trafficking > ESCRT-mediated sorting > VPS4-VTA1 ESCRT-disassembly complex
